Cell cycle organisation > cytokinesis > preprophase microtubule organization > TON1-TRM-PP2A (TTP) preprophase band formation complex > catalytic component PP2A-phosphatase
Trochodendron aralioides, MapMan bin assignment (PLAZA 5.0)

Identifier: 13.4.1.2.3
Parent bin: Cell cycle organisation > cytokinesis > preprophase microtubule organization > TON1-TRM-PP2A (TTP) preprophase band formation complex

Genes assigned to this bin (5):
TAR374G0674, TAR374G0767, TAR623G0674, TAR629G2989, TAR633G0999
